# Selenocompound metabolism - Achromobacter deleyi
KEGG pathway ady00450
Organism: Achromobacter deleyi (Prokaryotes > Bacteria > Betaproteobacteria > Achromobacter)
Genes are placed on KEGG's reference pathway by orthology. The organism may not use every step.
Class: Metabolism > Metabolism of other amino acids

Reactions:
  Hydrogen selenide => Selenophosphoric acid. ATP + Hydrogen selenide + H2O <=> AMP + Selenophosphoric acid + Orthophosphate (R03595, EC 2.7.9.3). Catalysed by selenide, water dikinase: selD (HLG70_20035).
  L-Seryl-tRNA(Sec) + Selenophosphoric acid => L-Selenocysteinyl-tRNA(Sec). L-Seryl-tRNA(Sec) + Selenophosphoric acid <=> L-Selenocysteinyl-tRNA(Sec) + Orthophosphate (R08219, EC 2.9.1.1). Catalysed by L-seryl-tRNA(Ser) seleniumtransferase: selA (HLG70_20060).
  Selenate => Adenylyl selenate. ATP + Selenate <=> Diphosphate + Adenylyl selenate (R04929, EC 2.7.7.4). Catalysed by sulfate adenylyltransferase subunit 1: HLG70_14270; sulfate adenylyltransferase subunit 2: cysD (HLG70_14275).
  L-Selenocystathionine => Selenohomocysteine. L-Selenocystathionine + H2O <=> Selenohomocysteine + Ammonia + Pyruvate (R04941, EC 4.4.1.13). Catalysed by cysteine-S-conjugate beta-lyase: metC (HLG70_21195), metC (HLG70_21820), metC (HLG70_08385).
  Selenohomocysteine => L-Selenomethionine. Selenohomocysteine + 5-Methyltetrahydropteroyltri-L-glutamate <=> L-Selenomethionine + Tetrahydropteroyltri-L-glutamate (R09365, EC 2.1.1.13, 2.1.1.14). Catalysed by 5-methyltetrahydrofolate--homocysteine methyltransferase: metH (HLG70_19420); 5-methyltetrahydropteroyltriglutamate--homocysteine methyltransferase: HLG70_04005, metE (HLG70_13730).
  L-Selenomethionine => Methaneselenol. L-Selenomethionine + H2O <=> Methaneselenol + Ammonia + 2-Oxobutanoate (R04770, EC 4.4.1.11). Catalysed by methionine-gamma-lyase: HLG70_02600, HLG70_04810.
  L-Selenomethionine => Selenomethionyl-tRNA(Met). ATP + L-Selenomethionine + tRNA(Met) <=> AMP + Diphosphate + Selenomethionyl-tRNA(Met) (R04773, EC 6.1.1.10). Catalysed by methionyl-tRNA synthetase: metG (HLG70_25700).
  Selenite => Hydrogen selenide. Hydrogen selenide + 3 NADP+ + 3 H2O <=> Selenite + 3 NADPH + 5 H+ (R03596, EC 1.8.1.9). Catalysed by thioredoxin reductase (NADPH): HLG70_19930, trxB (HLG70_16535).
  Methylselenic acid => Methaneselenol. 2 NADPH + 2 H+ + Methylselenic acid <=> 2 NADP+ + 2 H2O + Methaneselenol (R09372, EC 1.8.1.9). Catalysed by thioredoxin reductase (NADPH): HLG70_19930, trxB.
